DTTP biosynthesis in Sporosarcina luteola

Class: Pyrimidine metabolism. Proteins placed by automatic annotation (unreviewed entries).

Member: thymidylate synthase (EC 2.1.1.45). Genes: thyA (SLU01_09400, A0A511Z599)
  dUMP + (6R)-5,10-methylene-5,6,7,8-tetrahydrofolate = 7,8-dihydrofolate + dTMP [RHEA:12104]
